A KEGG organism pathway
Organism: Enterococcus durans (Prokaryotes > Bacteria > Bacilli > Enterococcus)
Derived from the reference map by orthology, which does not show that the pathway is active here.
Only part of this genome's gene assignments is listed here.

Reactions:
  Acetyl phosphate <=> Acetate. ATP + Acetate <=> ADP + Acetyl phosphate (R00315, EC 2.7.2.1). Catalysed by acetate kinase: LIU_03620.

This pathway is Taurine and hypotaurine metabolism - Enterococcus durans.
KEGG pathway edu00430
Class: Metabolism > Metabolism of other amino acids
